A KEGG organism pathway
Organism: Flavobacterium pectinovorum (Prokaryotes > Bacteria > Bacteroidota > Flavobacterium)
Projected from a reference pathway through KEGG orthologs, so not all of it need apply to this organism.

Reactions
  Penicillin => 6-Aminopenicillanate. Penicillin + H2O <=> Carboxylate + 6-Aminopenicillanate (R02170, EC 3.5.1.11). Catalysed by penicillin G amidase: Q1W71_14825.
  Penicillin => Penicilloic acid. Penicillin + H2O <=> Penicilloic acid (R06363, EC 3.5.2.6). Catalysed by beta-lactamase class A: bla (Q1W71_16820).

Name of this pathway: Penicillin and cephalosporin biosynthesis - Flavobacterium pectinovorum
KEGG pathway fpec00311
Class: Metabolism > Biosynthesis of other secondary metabolites

Penicillins (Penams) and cephalosporins (cephems) are beta-lactam antibiotics containing 6-aminopenicillanate (6-APA) and 7-aminocephalosporanate (7-ACA) nuclei, respectively. 6-APA and 7-ACA are key intermediates for a variety of semisynthetic penicillin and cephalosporin derivatives. Penicillins are produced only by fungi, while cephalosporins (including cephamycins) are produced by fungi and bacteria. Both antibiotics are synthesized from L-2-aminoadipate, L-cysteine and L-valine through a common pathway. It starts with the condensation of these three amino acids by the non-ribosomal peptide synthetase to form the tripeptide delta-(L-2-aminoadipyl)-L-cysteinyl-D-valine (ACV). The linear ACV tripeptide is then converted to bicyclic isopenicillin N by isopenicillin N synthase, in which the beta-lactam ring is formed. Isopenicillin N is the branch point of penicillin and cephalosporin pathways.
